Cell cycle - Caulobacter - Jannaschia ovalis
KEGG pathway jov04112
Organism: Jannaschia ovalis (Prokaryotes > Bacteria > Alphaproteobacteria > Jannaschia)
Projected from a reference pathway through KEGG orthologs, so not all of it need apply to this organism.
Only part of this genome's gene assignments is listed here.
Class: Cellular Processes > Cell growth and death

Cell cycle progression of Caulobacter crescentus is implemented by an elaborate transcriptional regulatory network. During the life cycle, Caulobacter divides asymmetrically producing two distinct cell types with specialized development programs. The sessile stalked cell immediately initiates a new round of division cycle, whereas the motile swarmer cell remains in the G1 phase for a defined interval before differentiating into the stalked cell and entering into the S phase. The division process is centered around three master regulator proteins, DnaA, GcrA, and CtrA. DnaA and GcrA together drive the synthesis of proteins needed to complete DNA replication. CtrA controls the transcription of a diverse group of genes, which are required for essential morphological, metabolic, and cell cycle events.

Genes:
- lon (P8627_14595): ATP-dependent Lon protease [K01338; EC 3.4.21.53]
- dnaA (P8627_10625): chromosomal replication initiator protein [K02313]
- murG (P8627_01875): UDP-N-acetylglucosamine--N-acetylmuramyl-(pentapeptide) pyrophosphoryl-undecaprenol N-acetylglucosamine transferase [K02563; EC 2.4.1.227]
- ftsZ (P8627_01840): cell division protein FtsZ [K03531]
- clpX (P8627_15465): ATP-dependent Clp protease ATP-binding subunit ClpX [K03544]
- P8627_01880: putative peptidoglycan glycosyltransferase FtsW [K03588; EC 2.4.99.28]
- ftsA (P8627_01845): cell division protein FtsA [K03590]
- rseP (P8627_00335): regulator of sigma E protease [K11749; EC 3.4.24.-]
